Purine and Pyrimidine Biosynthesis in Chlamydia muridarum str Nigg
Subsystem of EMBL GEMs Chlamydia muridarum str Nigg, a genome-scale metabolic model of Chlamydia muridarum str Nigg. It holds 11 reactions and 5 genes.
The model file names no subsystems; reactions are grouped by the subsystem or pathway that their identifiers have in BiGG, VMH, KEGG or MetaCyc, so a group may be only a fragment of its pathway.

reaction | equation | compartment | EC | gene rule | PMID
CTPS2: CTP synthase (glutamine) | ATP + L-Glutamine + H2O + UTP => ADP + CTP + L-Glutamate + 2 H+ + Phosphate | cytosol | 6.3.4.2 | WP_010230497.1 | -
GLUPRT: Glutamine phosphoribosyldiphosphate amidotransferase | L-Glutamine + H2O + 5-Phospho-alpha-D-ribose 1-diphosphate => L-Glutamate + Diphosphate + 5-Phospho-beta-D-ribosylamine | cytosol | 2.4.2.14 | - | -
PRAGSr: Phosphoribosylglycinamide synthase | ATP + Glycine + 5-Phospho-beta-D-ribosylamine <=> ADP + N1-(5-Phospho-D-ribosyl)glycinamide + H+ + Phosphate | cytosol | 6.3.4.13 | - | -
GART: GAR transformylase-T | ATP + Formate + N1-(5-Phospho-D-ribosyl)glycinamide => ADP + N2-Formyl-N1-(5-phospho-D-ribosyl)glycinamide + H+ + Phosphate | cytosol | 2.1.2.- | - | -
PRFGS: Phosphoribosylformylglycinamidine synthase | ATP + N2-Formyl-N1-(5-phospho-D-ribosyl)glycinamide + L-Glutamine + H2O => ADP + 2-(Formamido)-N1-(5-phospho-D-ribosyl)acetamidine + L-Glutamate + H+ + Phosphate | cytosol | 6.3.5.3 | - | -
IMPD: IMP dehydrogenase | H2O + IMP + NAD+ => H+ + NADH + Xanthosine 5'-phosphate | cytosol | 1.1.1.205 | WP_010230468.1 | -
GMPS2: GMP synthase | ATP + L-Glutamine + H2O + Xanthosine 5'-phosphate => AMP + L-Glutamate + GMP + 2 H+ + Diphosphate | cytosol | 6.3.5.2 | WP_010230464.1 or WP_010230836.1 | -
GK2: Guanylate kinase  GMPdATP | DATP + GMP <=> DADP + GDP | cytosol | 2.7.4.8 | WP_010230085.1 | -
PRASCSi: Phosphoribosylaminoimidazolesuccinocarboxamide synthase | 5-amino-1-(5-phospho-D-ribosyl)imidazole-4-carboxylate + L-Aspartate + ATP => (S)-2-[5-Amino-1-(5-phospho-D-ribosyl)imidazole-4-carboxamido]succinate + ADP + H+ + Phosphate | cytosol | 6.3.2.6 | - | -
ADSL2r: Adenylosuccinate lyase | (S)-2-[5-Amino-1-(5-phospho-D-ribosyl)imidazole-4-carboxamido]succinate <=> 5-Amino-1-(5-Phospho-D-ribosyl)imidazole-4-carboxamide + Fumarate | cytosol | 4.3.2.2 | - | -
AICART: Phosphoribosylaminoimidazolecarboxamide formyltransferase | 10-Formyltetrahydrofolate + 5-Amino-1-(5-Phospho-D-ribosyl)imidazole-4-carboxamide <=> 5-Formamido-1-(5-phospho-D-ribosyl)imidazole-4-carboxamide + 5,6,7,8-Tetrahydrofolate | cytosol | 2.1.2.3 | - | -

Genes: WP_010230497.1, WP_010230085.1, WP_010230464.1, WP_010230836.1, WP_010230468.1